Chondroitin sulfate biosynthesis in Anopheles coluzzii

Class: Glycan metabolism. Proteins placed by automatic annotation (unreviewed entries).

Member: protein xylosyltransferase (EC 2.4.2.26). Genes: ACON005811 (A0A6E8VN48), ACON005810 (A0A6E8VNB2)
  L-seryl-[protein] + UDP-alpha-D-xylose = 3-O-(beta-D-xylosyl)-L-seryl-[protein] + UDP + H(+) [RHEA:50192]
